EMBL GEMs Komagataeibacter hansenii ATCC 23769: Glycine and Serine Metabolism
Organism: Komagataeibacter hansenii ATCC 23769
9 reactions and 9 genes.
The model file names no subsystems; reactions are grouped by the subsystem or pathway that their identifiers have in BiGG, VMH, KEGG or MetaCyc, so a group may be only a fragment of its pathway.

1. D-serine dehydrogenase (DSERDHr)
   NADP+ + D-Serine ⇌ 2-Aminomalonate semialdehyde + H+ + NADPH  (cytosol)
   Genes: IFJ82_RS04810 [WP_003621234_1]

2. L-serine dehydrogenase (LSERDHr), EC 1.1.1.276
   NADP+ + L-Serine ⇌ 2-Aminomalonate semialdehyde + H+ + NADPH  (cytosol)
   Genes: IFJ82_RS04810 [WP_003621234_1] or WP_040511756.1

3. Glycerate kinase (GLYCK2), EC 2.7.1.31
   ATP + (R)-Glycerate → D-Glycerate 2-phosphate + ADP + H+  (cytosol)
   Genes: WP_048858806.1

4. Phosphoglycerate dehydrogenase (PGCD), EC 1.1.1.95
   3-Phospho-D-glycerate + NAD+ → 3-Phosphohydroxypyruvate + H+ + NADH  (cytosol)
   Genes: WP_003619285.1 or WP_003620030.1

5. Phosphoserine transaminase (PSERT), EC 2.6.1.52
   3-Phosphohydroxypyruvate + L-Glutamate → 2-Oxoglutarate + O-Phospho-L-serine  (cytosol)
   Genes: WP_003617965.1

6. Phosphoserine phosphatase (L-serine) (PSP_L), EC 3.1.3.3
   H2O + O-Phospho-L-serine → Phosphate + L-Serine  (cytosol)
   Genes: WP_040511144.1

7. Glycine hydroxymethyltransferase, reversible (GHMT2r), EC 2.1.2.1
   L-Serine + 5,6,7,8-Tetrahydrofolate ⇌ Glycine + H2O + 5,10-Methylenetetrahydrofolate  (cytosol)
   Genes: WP_003620225.1

8. Glycine C-acetyltransferase (GLYAT), EC 2.3.1.37
   Acetyl-CoA + Glycine ⇌ L-2-Amino-3-oxobutanoate + CoA  (cytosol)

9. L-serine deaminase (SERD_L), EC 4.3.1.19
   L-Serine → Ammonium + Pyruvate  (cytosol)
   Genes: IFJ82_RS05390 [WP_003621010_1]

Genes: IFJ82_RS04810, WP_003620225.1, WP_048858806.1, WP_040511756.1, WP_003619285.1, WP_003620030.1, WP_003617965.1, WP_040511144.1, IFJ82_RS05390